Organism: Amycolatopsis lurida NRRL 2430. Proteins placed by automatic annotation (unreviewed entries).

Sub-pathway: glycine from L-threonine
Step 1 of 2: L-threonine 3-dehydrogenase (EC 1.1.1.103). Genes: tdh (BB31_28080, A0A2P2FMT6)
  L-threonine + NAD(+) = (2S)-2-amino-3-oxobutanoate + NADH + H(+) [RHEA:13161]
Step 2 of 2: glycine C-acetyltransferase (EC 2.3.1.29). Genes: kbl (BB31_28075, A0A2P2FMS1)
  glycine + acetyl-CoA = (2S)-2-amino-3-oxobutanoate + CoA [RHEA:20736]

Pathway: L-threonine degradation via oxydo-reductase pathway (amino-acid degradation) in Amycolatopsis lurida NRRL 2430.
